Organism: Methylococcus capsulatus
Category: Metabolic
Propagated by homology from PW000917

Summary
Glycerol metabolism starts with glycerol is introduced into the cytoplasm through a glycerol channel GlpF Glycerol is then phosphorylated through an ATP mediated glycerol kinase resulting in a Glycerol 3-phosphate. This compound can also be obtained through glycerophosphoglycerol reacting with water through a glycerophosphoryl diester phosphodiesterase producing a benzyl alcohol, a hydrogen ion and a glycerol 3-phosphate or the campound can be introduced into the cytoplasm through a glycerol-3-phosphate:phosphate antiporter. Glycerol 3-phosphate is then metabolized into a dihydroxyacetone phosphate in both aerobic or anaerobic conditions. In anaerobic conditions the metabolism is done through the reaction of glycerol 3-phosphate with a menaquinone mediated by a glycerol-3-phosphate dehydrogenase protein complex. In aerobic conditions, the metabolism is done through the reaction of glycerol 3-phosphate with ubiquinone mediated by a glycerol-3-phosphate dehydrogenase [NAD(P]+]. Dihydroxyacetone phosphate is then introduced into the fructose metabolism by turning a dihydroxyacetone into an isomer through a triosephosphate isomerase resulting in a D-glyceraldehyde 3-phosphate which in turn reacts with a phosphate through a NAD dependent Glyceraldehyde 3-phosphate dehydrogenase resulting in a glyceric acid 1,3-biphosphate. This compound is desphosphorylated by a phosphoglycerate kinase resulting in a 3-phosphoglyceric acid.This compound in turn can either react with a 2,3-bisphosphoglycerate-independent phosphoglycerate mutase or a 2,3-bisphosphoglycerate-independent phosphoglycerate mutase resulting in a 2-phospho-D-glyceric acid. This compound interacts with an enolase resulting in a phosphoenolpyruvic acid and water. Phosphoenolpyruvic acid can react either through a AMP driven phosphoenoylpyruvate synthase or a ADP driven pyruvate kinase protein complex resulting in a pyruvic acid. Pyruvic acid reacts with CoA through a NAD driven pyruvate dehydrogenase complex resulting in a carbon dioxide and a Acetyl-CoA which gets incorporated into the TCA cycle pathway.

Reactions among these elements
1. 3-Phosphoglyceric acid => 2-Phospho-D-glyceric acid; enzyme: 2,3-bisphosphoglycerate-independent phosphoglycerate mutase, phosphoglycerate mutase
2. 2-Phospho-D-glyceric acid => Phosphoenolpyruvic acid + Water; enzyme: enolase
3. Phosphoenolpyruvic acid + Adenosine diphosphate + Hydrogen Ion => Adenosine triphosphate + Pyruvic acid; enzyme: pyruvate kinase, Pyruvate kinase
4. NAD + Coenzyme A + Pyruvic acid => Acetyl-CoA + Carbon dioxide + NADH
5. Dihydroxyacetone phosphate <=> D-Glyceraldehyde 3-phosphate; enzyme: Triosephosphate isomerase, triosephosphate isomerase
6. D-Glyceraldehyde 3-phosphate + NAD => Glyceric acid 1,3-biphosphate + Phosphate + NADH; enzyme: Glyceraldehyde-3-phosphate dehydrogenase

Proteins
Transporter; Thiazole synthase; Enolase; Pyruvate kinase; 5'-nucleotidase; Glycerophosphodiester phosphodiesterase; Methyltransferase domain protein; Aldolase; Glyceraldehyde-3-phosphate dehydrogenase; Glycerol-3-phosphate dehydrogenase [NAD(P)+]; Triosephosphate isomerase; Phosphoglycerate mutase; 2,3-bisphosphoglycerate-independent phosphoglycerate mutase

Genes in the diagram
pykA

Compounds and other labels in the diagram
2-Phospho-D-glyceric acid; 3-Phosphoglyceric acid; 4Fe-4S; Acetyl-CoA; Adenosine diphosphate; Adenosine monophosphate; Adenosine triphosphate; Benzyl alcohol; Calcium; Carbohydrate; Carbon dioxide; Coenzyme A; D-Glyceraldehyde 3-phosphate; Dihydroxyacetone phosphate; Fructose 1,6-bisphosphate; Fructose 6-phosphate; Glyceric acid 1,3-biphosphate; Glycerol; Glycerol 3-phosphate; Glycerophosphoglycerol; Hydrogen Ion; Magnesium; Menaquinol 8; menaquinone-8; NAD; NADH; Phosphate; Phosphoenolpyruvic acid; Protein; Pyridoxal; Pyruvic acid; Ubiquinol-1; Ubiquinone-1; Water; β-D-Glucose 6-phosphate

Pathway: Glycerol Metabolism IV (Glycerophosphoglycerol) (PW561728)